DTDP-L-rhamnose biosynthesis in Desulfitobacterium dichloroeliminans LMG P-21439

Class: Carbohydrate biosynthesis. Proteins placed by automatic annotation (unreviewed entries).

Other members. Genes: Desdi_1483 (L0F7P9), Desdi_2896 (L0FBI2)
